# Protein modification > phosphorylation > protein serine/threonine phosphatase superfamily > PPP Fe-Zn-dependent phosphatase families

Organism: Dioscorea dumetorum
Source: MapMan bin assignment (PLAZA 5.0)

Protein modification > phosphorylation > protein serine/threonine phosphatase superfamily > PPP Fe-Zn-dependent phosphatase families > PP1-class phosphatase (11):
- DDU239G0010
- DDU479G0066
- DDU743G0105
- DDU272G0587
- DDU512G0202
- DDU017G0016
- DDU407G0387
- DDU314G0185
- DDU440G0170
- DDU689G0211
- DDU231G0009

Protein modification > phosphorylation > protein serine/threonine phosphatase superfamily > PPP Fe-Zn-dependent phosphatase families > PP2A-class  phosphatase complexes (32):
- DDU229G0009
- DDU879G0006
- DDU521G0020
- DDU556G0573
- DDU049G0447
- DDU337G0015
- DDU693G0179
- DDU329G0006
- DDU407G0557
- DDU512G0394
- DDU556G0977
- DDU556G0518
- DDU550G0340
- DDU467G0003
- DDU272G0330
- DDU230G0006
- DDU613G0097
- DDU521G0471
- DDU314G0438
- DDU787G0003
- DDU619G0021
- DDU613G0688
- DDU914G0036
- DDU469G0428
- DDU662G0007
- DDU353G0021
- DDU648G0003
- DDU693G0044
- DDU521G0169
- DDU695G0018
- DDU775G0055
- DDU624G0005

Protein modification > phosphorylation > protein serine/threonine phosphatase superfamily > PPP Fe-Zn-dependent phosphatase families > PP4-class phosphatase complex (4):
- DDU256G0172
- DDU501G0024
- DDU524G0514
- DDU524G0530

Protein modification > phosphorylation > protein serine/threonine phosphatase superfamily > PPP Fe-Zn-dependent phosphatase families > PP5-class phosphatase (2):
DDU521G0176, DDU661G0021

Protein modification > phosphorylation > protein serine/threonine phosphatase superfamily > PPP Fe-Zn-dependent phosphatase families > PP6-class phosphatase (2):
- DDU440G0022
- DDU544G0085

Protein modification > phosphorylation > protein serine/threonine phosphatase superfamily > PPP Fe-Zn-dependent phosphatase families > PP7-class phosphatase (1):
- DDU888G0083

Protein modification > phosphorylation > protein serine/threonine phosphatase superfamily > PPP Fe-Zn-dependent phosphatase families > PPKL-class phosphatase (BSU/BSL) (4):
DDU509G0201, DDU384G0008, DDU693G0145, DDU272G0019

Protein modification > phosphorylation > protein serine/threonine phosphatase superfamily > PPP Fe-Zn-dependent phosphatase families > Shewanella-like phosphatase (SLP) (5):
DDU324G0040 DDU328G0011 DDU465G0012 DDU556G1247 DDU743G0207

Identifier: 18.4.25.1
Parent bin: Protein modification > phosphorylation > protein serine/threonine phosphatase superfamily
Child terms with annotated genes: Protein modification > phosphorylation > protein serine/threonine phosphatase superfamily > PPP Fe-Zn-dependent phosphatase families > PP1-class phosphatase (11); Protein modification > phosphorylation > protein serine/threonine phosphatase superfamily > PPP Fe-Zn-dependent phosphatase families > PP2A-class  phosphatase complexes (32); Protein modification > phosphorylation > protein serine/threonine phosphatase superfamily > PPP Fe-Zn-dependent phosphatase families > PP4-class phosphatase complex (4); Protein modification > phosphorylation > protein serine/threonine phosphatase superfamily > PPP Fe-Zn-dependent phosphatase families > PP5-class phosphatase (2); Protein modification > phosphorylation > protein serine/threonine phosphatase superfamily > PPP Fe-Zn-dependent phosphatase families > PP6-class phosphatase (2); Protein modification > phosphorylation > protein serine/threonine phosphatase superfamily > PPP Fe-Zn-dependent phosphatase families > PP7-class phosphatase (1); Protein modification > phosphorylation > protein serine/threonine phosphatase superfamily > PPP Fe-Zn-dependent phosphatase families > PPKL-class phosphatase (BSU/BSL) (4); Protein modification > phosphorylation > protein serine/threonine phosphatase superfamily > PPP Fe-Zn-dependent phosphatase families > Shewanella-like phosphatase (SLP) (5)
